Pyridoxine 5'-phosphate biosynthesis in Streptomyces pluripotens

Class: Cofactor biosynthesis. Proteins placed by automatic annotation (unreviewed entries).

Sub-pathway: pyridoxine 5'-phosphate from D-erythrose 4-phosphate
Step 3 of 5: phosphoserine transaminase (EC 2.6.1.52). Genes: serC (LK07_19695, A0A221P130)
  O-phospho-L-serine + 2-oxoglutarate = 3-phosphooxypyruvate + L-glutamate [RHEA:14329]
  4-(phosphooxy)-L-threonine + 2-oxoglutarate = (R)-3-hydroxy-2-oxo-4-phosphooxybutanoate + L-glutamate [RHEA:16573]
